MapMan bin: Solute transport > carrier-mediated transport > APC superfamily > AAAP family > amino acid transporter (AAP)
Species: Triticum aestivum
Database: MapMan bin assignment (PLAZA 5.0)
Identifier: 24.2.3.4.1
Parent bin: Solute transport > carrier-mediated transport > APC superfamily > AAAP family

Genes assigned to this bin (66):
LOC123091326 LOC123167024 LOC123165690 LOC123062788 LOC123169957 LOC123133920 LOC123075072 LOC123111072 LOC123128231 LOC123047006 LOC123053596 LOC123147983 LOC123189493 LOC123046790 LOC123102868 LOC123045722 LOC123120415 LOC123157823 LOC123111061 LOC123071820 LOC123142745 LOC123157388 LOC123147982 LOC123096303 LOC123111010
LOC123062946 LOC123057782 LOC123102860 LOC123044974 LOC123086647 LOC123150815 LOC123066026 LOC123130881 LOC123056652 LOC123079965 TraesCS2D03G1052600 LOC123102837 LOC123071819 LOC123054838 LOC123186141 LOC123052896 LOC123058863 LOC123166524 LOC123080137 LOC123062948 LOC123182085 LOC123145331 LOC123145333 LOC123150085 LOC123050088
LOC123159805 LOC123053737 LOC123138068 LOC123167588 LOC123045863 LOC123190681 LOC123071626 LOC123071821 LOC123189615 LOC123188911 LOC123080139 LOC123120041 LOC123062947 LOC123049546 LOC123162492 LOC123138067
